# Protein export - Pantoea allii
KEGG pathway palt03060
Organism: Pantoea allii (Prokaryotes > Bacteria > Enterobacteria > Pantoea)
Projected from a reference pathway through KEGG orthologs, so not all of it need apply to this organism.
Only part of this genome's gene assignments is listed here.
Class: Genetic Information Processing > Folding, sorting and degradation

The protein export is the active transport of proteins from the cytoplasm to the exterior of the cell, or to the periplasmic compartment in Gram-negative bacteria. The sec dependent pathway is the general protein export system that transports newly synthesized proteins into or across the cell membrane. The translocation channel is formed from a conserved trimeric membrane protein complex, called the Sec61/SecY complex. The twin-arginine translocation (Tat) pathway is another protein transport system that transports folded proteins in bacteria, archaea, and chloroplasts. Many Tat systems comprise three functionally different membrane proteins, TatA, TatB, and TatC, but TatA and TatE seem to have overlapping functions, with TatA having by far the more important role.

Genes:
secE (ACRPH8_20895): preprotein translocase subunit SecE [K03073]
secF (ACRPH8_17115): preprotein translocase subunit SecF [K03074]
secG (ACRPH8_19665): preprotein translocase subunit SecG [K03075]
secY (ACRPH8_02250): preprotein translocase subunit SecY [K03076]
lspA (ACRPH8_18625): signal peptidase II [K03101; EC 3.4.23.36]
ftsY (ACRPH8_01610): fused signal recognition particle receptor [K03110]
tatA (ACRPH8_21025): sec-independent protein translocase protein TatA [K03116]
tatB (ACRPH8_21020): sec-independent protein translocase protein TatB [K03117]
yajC (ACRPH8_17125): preprotein translocase subunit YajC [K03210]
secM (ACRPH8_18330): secretion monitor [K13301]
